Organism: Homo sapiens
Evidence: text mining, prediction, high-throughput screens or automatic expansion of pathway diagrams; not curated as such by hand

Text-mined or predicted regulation:
- EBF1 (Transcription factor COE1) induces transcription of [this gene product] [ExTRI, ORegAnno, PAZAR, DoRothEA confidence D; PMID 11994467, 9252117, 12606779]
- NEUROD1 (Neurogenic differentiation factor 1) induces transcription of [this gene product] [ExTRI; PMID 11994467]
- Transcription factors without a cited paper, each regulates transcription of [this gene product]: CTCF, EGR1, ETS1, FOXA1, GATA2, STAT1 [PAZAR, DoRothEA confidence D]

Target: VPREB1
Identifier: P12018
Protein name: Immunoglobulin iota chain